Organism: Lactuca sativa
Source: MapMan bin assignment (PLAZA 5.0)

Genes assigned to this bin (6):
Lsat_1_v5_gn_8_120961, Lsat_1_v5_gn_2_95100, Lsat_1_v5_gn_4_127141, Lsat_1_v5_gn_5_146881, Lsat_1_v5_gn_5_63620, Lsat_1_v5_gn_3_29520

MapMan bin: Cell cycle organisation > DNA replication > elongation > DNA polymerase alpha complex > replication fork tethering component POLA2
Identifier: 13.2.3.1.2
Parent bin: Cell cycle organisation > DNA replication > elongation > DNA polymerase alpha complex
